# Amino acid metabolism > biosynthesis > glutamate family > arginine and ornithine transporter

Organism: Lonicera japonica
Source: MapMan bin assignment (PLAZA 5.0)

Genes assigned to this bin (1):
- Lj1C1202G13

Identifier: 4.1.1.3
Parent bin: Amino acid metabolism > biosynthesis > glutamate family
